Molybdopterin biosynthesis in Zapornia atra

Class: Cofactor biosynthesis. Proteins placed by automatic annotation (unreviewed entries).

Member: cyclic pyranopterin monophosphate synthase (EC 4.6.1.17); GTP 3',8-cyclase (EC 4.1.99.22). Genes: Mocs1 (ZAPATR_R10614, A0A7L3F1S8)
  (8S)-3',8-cyclo-7,8-dihydroguanosine 5'-triphosphate = cyclic pyranopterin phosphate + diphosphate [RHEA:49580]
  GTP + AH2 + S-adenosyl-L-methionine = (8S)-3',8-cyclo-7,8-dihydroguanosine 5'-triphosphate + 5'-deoxyadenosine + L-methionine + A + H(+) [RHEA:49576]
Other members. Genes: Mocs2_1 (ZAPATR_R14828, A0A7L3F4X7)
